Organism: Alkalicaulis satelles. Proteins placed by automatic annotation (unreviewed entries).

Other members. Genes: efp (F1654_10945, A0A5M6ZDE3)

Pathway: polypeptide chain elongation (protein biosynthesis) in Alkalicaulis satelles.
